# Protein homeostasis > ubiquitin-proteasome system > 26S proteasome > 19S regulatory particle > non-ATPase components > regulatory component RPN1

Organism: Avicennia marina
Source: MapMan bin assignment (PLAZA 5.0)

Genes assigned to this bin (1):
- MSTRG.15130

Identifier: 19.2.5.2.2.1
Parent bin: Protein homeostasis > ubiquitin-proteasome system > 26S proteasome > 19S regulatory particle > non-ATPase components
